# Vesicle trafficking > post-Golgi trafficking > vesicle tethering > RAB5-RAB7-dependent pathway > RAB5 canonical effector (EREX)

Organism: Hordeum vulgare
Source: MapMan bin assignment (PLAZA 5.0)

Genes assigned to this bin (1):
- Horvu_MOREX_7H01G698800

Identifier: 22.3.4.5.3
Parent bin: Vesicle trafficking > post-Golgi trafficking > vesicle tethering > RAB5-RAB7-dependent pathway
